Organism: Homo sapiens

Predicted complexes listed under this subunit:
1. [this subunit], COL21A1 [hu.MAP3]
2. PLOD2, [this subunit], COLGALT2 [hu.MAP]
3. PLOD2, [this subunit], COLGALT2, COLGALT1 [hu.MAP]
4. [this subunit], LAIR2, COLGALT1, RITA1, COL21A1, C1QTNF3 [hu.MAP3]
5. [this subunit], COL5A2, COL5A1, COL9A2, COLGALT1, RITA1, COL21A1 [hu.MAP3]
6. [this subunit], COL5A2, COL5A1, COL18A1, COL9A3, COL9A2, COL13A1, COLGALT1, RITA1 [hu.MAP3]

Subunit: PLOD3